One subsystem of Path2Models BMID000000141799, a genome-scale metabolic model of Pan troglodytes: 26 reactions and 32 genes.
The model assigns no subsystems; reactions are grouped by the KEGG pathway of their KEGG reaction, so a group may be only a fragment of its pathway. Arrows are two-way because the pipeline did not curate directions.

1. oxalosuccinate carboxy-lyase (2-oxoglutarate-forming), EC 1.1.1.41, 1.1.1.42, 4.1.1.-
   H(+) + oxalatosuccinate(3-) ⇌ CO(2) + 2-oxoglutarate  (intracellular)
   Genes: IDH2 or IDH1 or IDH3A or IDH3B or IDH3G
   KEGG R00268

2. R00621, EC 1.2.4.2
   2 H(+) + 2-oxoglutarate + Thiamine diphosphate ⇌ CO(2) + 3-Carboxy-1-hydroxypropyl-ThPP  (intracellular)
   Genes: OGDHL or OGDH
   KEGG R00621

3. R03316, EC 1.2.4.2
   [Dihydrolipoyllysine-residue succinyltransferase] S-succinyldihydrolipoyllysine + Thiamine diphosphate ⇌ 3-Carboxy-1-hydroxypropyl-ThPP + Enzyme N6-(lipoyl)lysine  (intracellular)
   Genes: OGDHL or OGDH
   KEGG R03316

4. R03270, EC 1.2.4.1
   H(+) + [Dihydrolipoyllysine-residue acetyltransferase] S-acetyldihydrolipoyllysine + Thiamine diphosphate ⇌ 2-Hydroxyethyl-ThPP + Enzyme N6-(lipoyl)lysine  (intracellular)
   Genes: PDHA1 or PDHB or PDHA2
   KEGG R03270

5. pyruvate:thiamin diphosphate acetaldehydetransferase (decarboxylating), EC 1.2.4.1, 2.2.1.6, 4.1.1.1
   H(+) + H(+) + pyruvate + Thiamine diphosphate ⇌ CO(2) + 2-Hydroxyethyl-ThPP  (intracellular)
   Genes: PDHA1 or PDHB or PDHA2
   KEGG R00014

6. GTP:oxaloacetate carboxy-lyase (adding GTP;phosphoenolpyruvate-forming), EC 4.1.1.32
   H(+) + oxaloacetate + GTP ⇌ CO(2) + GDP(2-) + phosphoenolpyruvate  (intracellular)
   Genes: PCK2 or PCK1
   KEGG R00431

7. ITP:oxaloacetate carboxy-lyase (adding ITP; phosphoenolpyruvate-forming), EC 4.1.1.32, 4.1.1.49
   H(+) + CO(2) + phosphoenolpyruvate + IDP ⇌ ITP(3-) + oxaloacetate  (intracellular)
   Genes: PCK2 or PCK1
   KEGG R00726

8. Succinate:CoA ligase (IDP-forming), EC 6.2.1.4
   H(+) + phosphate + IDP + succinyl-CoA(5-) ⇌ CoA + succinate(2-) + ITP(3-)  (intracellular)
   Genes: SUCLA2 or SUCLG2 or SUCLG1
   KEGG R00727

9. Succinate:CoA ligase (ADP-forming), EC 6.2.1.4, 6.2.1.5
   ADP + phosphate + succinyl-CoA(5-) ⇌ CoA + succinate(2-) + ATP  (intracellular)
   Genes: SUCLA2 or SUCLG2 or SUCLG1
   KEGG R00405

10. Succinate:CoA ligase (GDP-forming), EC 6.2.1.4
   H(+) + CoA + succinate(2-) + GTP ⇌ GDP(2-) + phosphate + succinyl-CoA(5-)  (intracellular)
   Genes: SUCLA2 or SUCLG2 or SUCLG1
   KEGG R00432

11. succinyl-CoA:enzyme N6-(dihydrolipoyl)lysine S-succinyltransferase, EC 2.3.1.61
   dihydrolipoylprotein + succinyl-CoA(5-) ⇌ CoA + [Dihydrolipoyllysine-residue succinyltransferase] S-succinyldihydrolipoyllysine  (intracellular)
   Genes: DLST or OGDHL or DLD or OGDH
   KEGG R02570

12. 2-oxoglutarate:ferredoxin oxidoreductase (decarboxylating), EC 1.2.7.3
   2 H(+) + CO(2) + 2 reduced ferredoxin + succinyl-CoA(5-) ⇌ CoA + 2 oxidized ferredoxin + 2-oxoglutarate  (intracellular)
   Genes: OGDHL or DLST or DLD or OGDH
   KEGG R01197

13. Isocitrate:NAD+ oxidoreductase (decarboxylating), EC 1.1.1.286, 1.1.1.41
   NAD(+) + isocitrate(3-) ⇌ NADH(2-) + CO(2) + 2-oxoglutarate  (intracellular)
   Genes: IDH3A or IDH3B or IDH3G or IDH2 or IDH1
   KEGG R00709

14. pyruvate:ferredoxin 2-oxidoreductase (CoA-acetylating), EC 1.2.7.-, 1.2.7.1
   H(+) + CO(2) + reduced ferredoxin + acetyl-CoA(4-) ⇌ CoA + oxidized ferredoxin + pyruvate  (intracellular)
   Genes: PDHX or DLD or PDHA1 or DLAT or PDHB or PDHA2
   KEGG R01196

15. Pyruvate:carbon-dioxide ligase (ADP-forming), EC 6.4.1.1
   pyruvate + ATP + bicarbonate ⇌ H(+) + oxaloacetate + ADP + phosphate  (intracellular)
   Genes: PC
   KEGG R00344

16. acetyl-CoA:oxaloacetate C-acetyltransferase [(pro-S)-carboxymethyl-forming, ADP-phosphorylating], EC 2.3.3.8, 4.1.3.6
   CoA + citrate + ATP ⇌ acetyl-CoA(4-) + oxaloacetate + ADP + phosphate  (intracellular)
   Genes: ACLY or CS
   KEGG R00352

17. acetyl-CoA:enzyme N6-(dihydrolipoyl)lysine S-acetyltransferase, EC 2.3.1.12
   dihydrolipoylprotein + acetyl-CoA(4-) ⇌ CoA + [Dihydrolipoyllysine-residue acetyltransferase] S-acetyldihydrolipoyllysine  (intracellular)
   Genes: DLAT
   KEGG R02569

18. acetyl-CoA:oxaloacetate C-acetyltransferase (thioester-hydrolysing), EC 2.3.3.1, 2.3.3.3, 4.1.3.7
   H2O + acetyl-CoA(4-) + oxaloacetate ⇌ H(+) + CoA + citrate  (intracellular)
   Genes: CS or ACLY
   KEGG R00351

19. citrate hydro-lyase (cis-aconitate-forming), EC 4.2.1.3, 4.2.1.4
   H2O + cis-aconitate(3-) ⇌ citrate  (intracellular)
   Genes: ACO1
   KEGG R01325

20. (S)-malate:NAD+ oxidoreductase, EC 1.1.1.299, 1.1.1.37, 1.1.1.38
   H(+) + NADH(2-) + oxaloacetate ⇌ NAD(+) + (S)-malate  (intracellular)
   Genes: MDH1 or MDH2
   KEGG R00342

21. (S)-malate hydro-lyase (fumarate-forming), EC 4.2.1.2
   H2O + fumarate(2-) ⇌ (S)-malate  (intracellular)
   Genes: FH or 749648
   KEGG R01082

22. enzyme N6-(dihydrolipoyl)lysine:NAD+ oxidoreductase, EC 1.8.1.4
   H(+) + NADH(2-) + Enzyme N6-(lipoyl)lysine ⇌ dihydrolipoylprotein + NAD(+)  (intracellular)
   Genes: DLD or OGDHL or DLST or OGDH
   KEGG R07618

23. ATP:oxaloacetate carboxy-lyase (transphosphorylating;phosphoenolpyruvate-forming), EC 4.1.1.49
   CO(2) + ADP + phosphoenolpyruvate ⇌ ATP + oxaloacetate  (intracellular)
   Genes: PCK2 or PCK1
   KEGG R00341

24. Succinate:ubiquinone oxidoreductase, EC 1.3.5.1
   succinate(2-) + Ubiquinone ⇌ Ubiquinol + fumarate(2-)  (intracellular)
   Genes: SDHA or SDHD or SDHB or SDHC or LOC107970891
   KEGG R02164

25. Isocitrate:NADP+ oxidoreductase, EC 1.1.1.42
   H(+) + oxalatosuccinate(3-) + NADPH ⇌ NADP(+) + isocitrate(3-)  (intracellular)
   Genes: IDH2 or IDH1 or IDH3A or IDH3B or IDH3G
   KEGG R01899

26. isocitrate hydro-lyase (cis-aconitate-forming), EC 4.2.1.3
   H2O + cis-aconitate(3-) ⇌ isocitrate(3-)  (intracellular)
   Genes: ACO1
   KEGG R01900

Subsystem: Citrate cycle (TCA cycle)